# Lipg
Organism: Mus musculus (translated from human by orthology)
Modification: phosphorylation
Evidence: text mining, prediction, high-throughput screens or automatic expansion of pathway diagrams; not curated as such by hand; the effect may be indirect
Protein name: Endothelial lipase

Proteins and sites reported downstream:
- Mapk10: Thr221 [REACH; PMID 29234693]
- Mapk8: Thr183 [REACH; PMID 29234693]
- Mapk9: Thr183 [REACH; PMID 29234693]
- Mtor: Ser2448 [REACH, Sparser; PMID 26120590, 29234703]
- Pten: Ser380 [REACH; PMID 29234703]
- Rps6kb1: Thr412 [Sparser; PMID 29234703]